Pathway: SNARE interactions in vesicular transport - Mangifera indica (mango)
KEGG pathway minc04130
Organism: Mangifera indica (mango) (Eukaryotes > Plants > Eudicots > Sumac family)
Derived from the reference map by orthology, which does not show that the pathway is active here.
Class: Genetic Information Processing > Folding, sorting and degradation

Interactions and regulation (reference wiring, genes placed by orthology)
- Key: -> activation, -| inhibition, => induced expression, =| repressed expression, --- binding, -+- dissociation, ..> indirect effect, -/- lost interaction, ... state change.
- 123195350 [YKT6]/123199976 [YKT6] -> the complex of 123197977 [VTI1] group (123197977 [VTI1], 123206897 [VTI1], 123210069 [VTI1], 123214464 [VTI1], 123224977 [VTI1]) + 123202009 [SYP5] group (123202009 [SYP5], 123207494 [SYP5], 123211479 [SYP5], 123220189 [SYP5])
- 123203267 [SFT1]/123229415 [SFT1] -> the complex of 123195350 [YKT6]/123199976 [YKT6] + 123206455 [GOSR1] group (123206455 [GOSR1], 123210017 [GOSR1], 123211717 [GOSR1], 123215727 [GOSR1], 123218028 [GOSR1], 123224088 [GOSR1]) + 123193737 [STX5] group (123193737 [STX5], 123195022 [STX5], 123195325 [STX5], 123200132 [STX5])
- 123215840 [BET1]/123220295 [BET1]/123222358 [BET1] -> the complex of 123210075 [SEC22]/123218198 [SEC22] + 123220212 [GOSR2] + 123193737 [STX5] group
- 123210075 [SEC22]/123218198 [SEC22] -> the complex of 123219937 [SEC20] + 123213051 [USE1] + 123193655 [STX18]/123206947 [STX18]/123228179 [STX18]

Genes
- 123192372: vesicle-associated membrane protein 7 [K08515]
- 123192772: vesicle-associated membrane protein 7 [K08515]
- 123193655: syntaxin 18 [K08492]
- 123193737: syntaxin 5 [K08490]
- 123195022: syntaxin 5 [K08490]
- 123195217: vesicle-associated membrane protein 7 [K08515]
- 123195325: syntaxin 5 [K08490]
- 123195350: synaptobrevin homolog YKT6 [K08516]
- 123195652: syntaxin of plants SYP7 [K08506]
- 123195999: syntaxin 1B/2/3 [K08486]
- 123197032: syntaxin 1B/2/3 [K08486]
- 123197861: syntaxin of plants SYP7 [K08506]
- 123197977: vesicle transport through interaction with t-SNAREs 1 [K08493]
- 123199541: syntaxin 1B/2/3 [K08486]
- 123199976: synaptobrevin homolog YKT6 [K08516]
- 123200132: syntaxin 5 [K08490]
- 123201076: vesicle-associated membrane protein 7 [K08515]
- 123201380: syntaxin of plants SYP6 [K08500]
- 123202009: syntaxin of plants SYP5 [K08503]
- 123202378: syntaxin of plants SYP7 [K08506]
- 123203267: protein transport protein SFT1 [K08505]
- 123206455: Golgi SNAP receptor complex member 1 [K08495]
- 123206897: vesicle transport through interaction with t-SNAREs 1 [K08493]
- 123206947: syntaxin 18 [K08492]
- 123207494: syntaxin of plants SYP5 [K08503]
- 123207497: syntaxin of plants SYP6 [K08500]
- 123208785: syntaxin of plants SYP6 [K08500]
- 123208820: syntaxin 16 [K08489]
- 123209057: syntaxin 1B/2/3 [K08486]
- 123209769: syntaxin 1B/2/3 [K08486]
- 123210017: Golgi SNAP receptor complex member 1 [K08495]
- 123210069: vesicle transport through interaction with t-SNAREs 1 [K08493]
- 123210075: vesicle transport protein SEC22 [K08517]
- 123210742: vesicle-associated membrane protein 7 [K08515]
- 123211479: syntaxin of plants SYP5 [K08503]
- 123211717: Golgi SNAP receptor complex member 1 [K08495]
- 123212854: syntaxin 1B/2/3 [K08486]
- 123213051: unconventional SNARE in the endoplasmic reticulum protein 1 [K08507]
- 123214464: vesicle transport through interaction with t-SNAREs 1 [K08493]
- 123215727: Golgi SNAP receptor complex member 1 [K08495]
- 123215840: blocked early in transport 1 [K08504]
- 123216532: vesicle-associated membrane protein 7 [K08515]
- 123218028: Golgi SNAP receptor complex member 1 [K08495]
- 123218198: vesicle transport protein SEC22 [K08517]
- 123219234: vesicle-associated membrane protein 7 [K08515]
- 123219937: protein transport protein SEC20 [K08497]
- 123220046: syntaxin 1B/2/3 [K08486]
- 123220080: syntaxin 16 [K08489]
- 123220131: vesicle-associated membrane protein 7 [K08515]
- 123220189: syntaxin of plants SYP5 [K08503]
- 123220212: Golgi SNAP receptor complex member 2 [K08496]
- 123220295: blocked early in transport 1 [K08504]
- 123220455: vesicle-associated membrane protein 7 [K08515]
- 123220457: syntaxin 1B/2/3 [K08486]
- 123221956: syntaxin 1B/2/3 [K08486]
- 123222358: blocked early in transport 1 [K08504]
- 123222583: syntaxin of plants SYP7 [K08506]
- 123223673: syntaxin 16 [K08489]
- 123224088: Golgi SNAP receptor complex member 1 [K08495]
- 123224099: vesicle-associated membrane protein 7 [K08515]
- 123224114: syntaxin 1B/2/3 [K08486]
- 123224420: syntaxin 1B/2/3 [K08486]
- 123224977: vesicle transport through interaction with t-SNAREs 1 [K08493]
- 123225997: vesicle-associated membrane protein 7 [K08515]
- 123227610: syntaxin 1B/2/3 [K08486]
- 123228074: vesicle-associated membrane protein 7 [K08515]
- 123228179: syntaxin 18 [K08492]
- 123229415: protein transport protein SFT1 [K08505]
